# Protein modification > phosphorylation > AGC protein kinase superfamily

Organism: Pisum sativum
Source: MapMan bin assignment (PLAZA 5.0)

Protein modification > phosphorylation > AGC protein kinase superfamily > protein kinase (MAST) (1):
- Psat1g030480

Protein modification > phosphorylation > AGC protein kinase superfamily > protein kinase (PDK) (3):
- Psat0s1617g0040
- Psat0s2832g0040
- Psat6g174800

Protein modification > phosphorylation > AGC protein kinase superfamily > protein kinase (AGC-VI/PKA) (2):
Psat4g054760, Psat3g118520

Protein modification > phosphorylation > AGC protein kinase superfamily > protein kinase (AGC-VII/NDR) (7):
- Psat1g131720
- Psat3g056320
- Psat5g158360
- Psat6g012560
- Psat6g061440
- Psat6g116520
- Psat6g202160

Protein modification > phosphorylation > AGC protein kinase superfamily > protein kinase (AGC-VIII) (20):
Psat1g188560, Psat5g233720, Psat5g221800, Psat1g173160, Psat7g060200, Psat7g221520, Psat1g054200, Psat4g041360, Psat6g078960, Psat4g224920, Psat5g287680, Psat1g130760, Psat3g034760, Psat3g098960, Psat4g186680, Psat4g205560, Psat1g009960, Psat0s1567g0040, Psat0s570g0080, Psat5g281640

Identifier: 18.4.6
Parent bin: Protein modification > phosphorylation
Child terms with annotated genes: Protein modification > phosphorylation > AGC protein kinase superfamily > protein kinase (MAST) (1); Protein modification > phosphorylation > AGC protein kinase superfamily > protein kinase (PDK) (3); Protein modification > phosphorylation > AGC protein kinase superfamily > protein kinase (AGC-VI/PKA) (2); Protein modification > phosphorylation > AGC protein kinase superfamily > protein kinase (AGC-VII/NDR) (7); Protein modification > phosphorylation > AGC protein kinase superfamily > protein kinase (AGC-VIII) (20)
